Organism: Trichophyton equinum CBS 127.97. Proteins placed by automatic annotation (unreviewed entries).

Sub-pathway: (R)-mevalonate from acetyl-CoA
Step 3 of 3: hydroxymethylglutaryl-CoA reductase (NADPH) (EC 1.1.1.34). Genes: TEQG_00697 (F2PI89)
  (R)-mevalonate + 2 NADP(+) + CoA = (3S)-3-hydroxy-3-methylglutaryl-CoA + 2 NADPH + 2 H(+) [RHEA:15989]

Pathway: (R)-mevalonate biosynthesis (metabolic intermediate biosynthesis) in Trichophyton equinum CBS 127.97.
